Organism: Rattus norvegicus (translated from human by orthology)
Evidence: text mining, prediction, high-throughput screens or automatic expansion of pathway diagrams; not curated as such by hand

Text-mined or predicted regulation:
- Transcription factors without a cited paper, each regulates transcription of [this gene product]: A0A8I5ZMQ8, A6IHU9, Egr1, Esr1, Foxa1, Gata3, Prdm14, Runx1, Tfap2c [PAZAR, DoRothEA confidence D]

Target: Agbl1
Identifier: A0A1B0GWW4